Haloterrigena salifodinae BOL5-1

Carbohydrate-active enzymes of this genome, by CAZy family (locus or protein name [GenBank protein]).
Taxonomy ID: 2675099
Lineage: cellular organisms; Archaea; Methanobacteriati; Methanobacteriota; Stenosarchaea group; Halobacteria; Halobacteriales; Natrialbaceae; Haloterrigena
Glycoside Hydrolases (GH) in 40 proteins; GlycosylTransferases (GT) in 34 proteins; Polysaccharide Lyases (PL) in 13 proteins; Carbohydrate Esterases (CE) in 3 proteins; Carbohydrate-Binding Modules (CBM) in 10 proteins

GH2
  JMJ58_23300 [QRV17916.1]
  JMJ58_21235 [QRV17380.1]
  JMJ58_22690 [QRV17781.1]
GH2+CBMnc+GH2
  JMJ58_24145 [QRV18003.1]
GH3
  JMJ58_18060 [QRV14802.1]
  JMJ58_16865 [QRV17341.1]
GH4
  JMJ58_22720 [QRV17787.1]
  JMJ58_21355 [QRV17398.1]
  JMJ58_23645 [QRV17980.1]
GH5+CBM35
  JMJ58_21220 [QRV17480.1]
GH12+CBM5
  JMJ58_09625 [QRV17099.1]
GH15
  JMJ58_15165 [QRV14270.1]
  JMJ58_15605 [QRV14350.1]
GH27
  JMJ58_21215 [QRV17475.1]
GH28
  JMJ58_23640 [QRV17979.1]
GH29
  JMJ58_24210 [QRV17893.1]
GH31
  JMJ58_24140 [QRV17880.1]
GH32
  JMJ58_21405 [QRV17407.1]
GH42
  JMJ58_22735 [QRV17790.1]
GH43
  JMJ58_18495 [QRV14881.1]
GH43+CBM13
  JMJ58_23280 [QRV17913.1]
  JMJ58_23240 [QRV17905.1]
GH51
  JMJ58_23450 [QRV17943.1]
  JMJ58_23285 [QRV17994.1]
  JMJ58_23405 [QRV17935.1]
GH68
  JMJ58_05410 [QRV16330.1]
GH78
  JMJ58_21335 (fragment) [QRV17394.1]
  JMJ58_22705 [QRV17784.1]
GH93
  JMJ58_23330 [QRV17922.1]
  JMJ58_23295 [QRV17915.1]
GH97
  JMJ58_22825 [QRV17644.1]
GH97+CBM35
  JMJ58_01395 [QRV15587.1]
GH105
  JMJ58_23230 [QRV17903.1]
GH115
  JMJ58_22685 [QRV17780.1]
GH127
  JMJ58_23395 [QRV17933.1]
GH154
  JMJ58_22695 [QRV17782.1]
GH178
  JMJ58_05060 [QRV16266.1]
GHnc
  JMJ58_17415 [QRV14685.1]
GT2
  JMJ58_02280 [QRV15749.1]
  JMJ58_13515 [QRV13959.1]
  JMJ58_04885 [QRV16232.1]
  JMJ58_03035 [QRV15894.1]
  JMJ58_03025 [QRV15892.1]
  JMJ58_18305 [QRV14848.1]
  JMJ58_12825 [QRV13835.1]
  JMJ58_13705 [QRV17326.1]
  JMJ58_22195 [QRV17544.1]
  JMJ58_16365 [QRV14494.1]
  JMJ58_13685 [QRV13992.1]
  JMJ58_02485 [QRV15790.1]
  JMJ58_02550 [QRV15803.1]
  JMJ58_14555 (AglJ) [QRV14155.1]
GT4
  JMJ58_05050 [QRV16264.1]
  JMJ58_13650 [QRV13985.1]
  JMJ58_10775 [QRV13454.1]
  JMJ58_13680 [QRV13991.1]
  JMJ58_12525 [QRV13777.1]
  JMJ58_05585 [QRV16361.1]
  JMJ58_02480 [QRV15789.1]
  JMJ58_13655 (fragment) [QRV13986.1]
  JMJ58_21715 [QRV17600.1]
  JMJ58_13525 [QRV13961.1]
  JMJ58_02470 [QRV15787.1]
  JMJ58_00910 [QRV15492.1]
  JMJ58_10770 [QRV13453.1]
  JMJ58_02980 [QRV15883.1]
  JMJ58_21775 [QRV17612.1]
  JMJ58_13520 [QRV13960.1]
GT20
  JMJ58_21600 [QRV17579.1]
GT21
  JMJ58_03940 [QRV16056.1]
GT66
  JMJ58_13645 [QRV13984.1]
GT81
  JMJ58_02365 [QRV15766.1]
PL1
  JMJ58_23660 (fragment) [QRV17982.1]
  JMJ58_23555 [QRV17963.1]
  JMJ58_23655 (fragment) [QRV17981.1]
PL1+CBM13
  JMJ58_23550 [QRV17997.1]
PL11
  JMJ58_22755 [QRV17793.1]
  JMJ58_22750 [QRV17803.1]
  JMJ58_22740 [QRV17791.1]
  JMJ58_22745 [QRV17792.1]
PL14
  JMJ58_14940 [QRV14230.1]
PL22
  JMJ58_22700 [QRV17783.1]
PL33
  JMJ58_22875 [QRV17653.1]
PLnc
  JMJ58_16330 [QRV14488.1]
CE8
  JMJ58_23565 [QRV17965.1]
  JMJ58_13160 [QRV13898.1]
CE12
  JMJ58_23525 [QRV17958.1]
CBM6+GH3
  JMJ58_24160 [QRV17883.1]
CBM108+PL1
  JMJ58_23670 [QRV17984.1]
CBMnc+GH78
  JMJ58_22835 [QRV17646.1]